Organism: Micromonas commoda
Source: MapMan bin assignment (PLAZA 5.0)

Genes assigned to this bin (1):
- MCO12G329

MapMan bin: RNA processing > pre-mRNA splicing > U2-type-intron-specific major spliceosome > U5 small nuclear ribonucleoprotein particle (snRNP) > protein factor (PRPF6/PRP1/STA1)
Identifier: 16.2.1.4.5
Parent bin: RNA processing > pre-mRNA splicing > U2-type-intron-specific major spliceosome > U5 small nuclear ribonucleoprotein particle (snRNP)
